Organism: Blautia hansenii DSM 20583, genome GCF_002222595.2 (Clostridia); 6 of 10 orthologous groups of one pathway present.

- ThrA, Homoserine dehydrogenase (COG0460; EC 1.1.1.3): CGC63_RS11215 (WP_003019653.1, 432 aa)
  (1) L-homoserine + NAD(+) = L-aspartate 4-semialdehyde + NADH + H(+). (2) L-homoserine + NADP(+) = L-aspartate 4-semialdehyde + NADPH + H(+)
- MetA, Homoserine O-succinyltransferase (COG1897; EC 2.3.1.46): CGC63_RS11575 (WP_003019491.1, 306 aa)
  L-homoserine + succinyl-CoA = O-succinyl-L-homoserine + CoA
- MET17, O-acetylhomoserine sulfhydrylase (COG2873; EC 2.5.1.49): CGC63_RS00135 (WP_003021771.1, 429 aa)
  O-acetyl-L-homoserine + methanethiol = L-methionine + acetate + H(+)
- MetH1, Methionine synthase I (cobalamin-dependent), methyltransferase domain (COG0646; EC 2.1.1.13): CGC63_RS14125 (WP_003022344.1, 287 aa)
  (6S)-5-methyl-5,6,7,8-tetrahydrofolate + L-homocysteine = (6S)-5,6,7,8-tetrahydrofolate + L-methionine
- MetH2, Methionine synthase I, cobalamin-binding domain (COG1410; EC 2.1.1.13): CGC63_RS07970 (WP_003021416.1, 261 aa)
  (6S)-5-methyl-5,6,7,8-tetrahydrofolate + L-homocysteine = (6S)-5,6,7,8-tetrahydrofolate + L-methionine
- MetK, S-adenosylmethionine synthetase (COG0192; EC 2.5.1.6): CGC63_RS00645 (WP_009247667.1, 395 aa)
  L-methionine + ATP + H2O = S-adenosyl-L-methionine + phosphate + diphosphate
Not found in this genome: MetC (COG0626), MET2 (COG2021), MetE (COG0620), MetK2 (COG1812)

Pathway or system: Methionine biosynthesis.
